Histidine biosynthesis in Chitinophaga agri H33E-04

Genome GCF_010093065.1 (Bacteroidota); 11 of 11 orthologous groups present.

- PrsA, Phosphoribosylpyrophosphate synthetase (COG0462; EC 2.7.6.1): GWR21_RS17515 (WP_162332997.1, 305 aa), GWR21_RS23140 (WP_162334020.1, 315 aa)
  D-ribose 5-phosphate + ATP = 5-phospho-alpha-D-ribose 1-diphosphate + AMP + H(+)
- HisG, ATP phosphoribosyltransferase (COG0040; EC 2.4.2.17): GWR21_RS24520 (WP_162334260.1, 284 aa)
  1-(5-phospho-beta-D-ribosyl)-ATP + diphosphate = 5-phospho-alpha-D-ribose 1-diphosphate + ATP
- HisI2, Phosphoribosyl-ATP pyrophosphohydrolase (COG0140; EC 3.6.1.31): GWR21_RS24590 (WP_162334274.1, 202 aa)
  1-(5-phospho-beta-D-ribosyl)-ATP + H2O = 1-(5-phospho-beta-D-ribosyl)-5'-AMP + diphosphate + H(+)
- HisI1, Phosphoribosyl-AMP cyclohydrolase (COG0139; EC 3.5.4.19): GWR21_RS24590 (WP_162334274.1, 202 aa)
  1-(5-phospho-beta-D-ribosyl)-5'-AMP + H2O = 1-(5-phospho-beta-D-ribosyl)-5-[(5-phospho-beta-D-ribosylamino)methylideneamino]imidazole-4-carboxamide
- HisA, Phosphoribosylformimino-5-aminoimidazole carboxamide ribonucleotide (ProFAR) isomerase (COG0106; EC 5.3.1.16): GWR21_RS24580 (WP_162334272.1, 386 aa)
  1-(5-phospho-beta-D-ribosyl)-5-[(5-phospho-beta-D-ribosylamino)methylideneamino]imidazole-4-carboxamide = 5-[(5-phospho-1-deoxy-D-ribulos-1-ylimino)methylamino]-1-(5-phospho-beta-D-ribosyl)imidazole-4-carboxamide
- HisF, Imidazole glycerol-phosphate, synthase subunit (COG0107; EC 4.3.2.10): GWR21_RS24585 (WP_162334273.1, 251 aa)
  5-[(5-phospho-1-deoxy-D-ribulos-1-ylimino)methylamino]-1-(5-phospho-beta-D-ribosyl)imidazole-4-carboxamide + L-glutamine = D-erythro-1-(imidazol-4-yl)glycerol 3-phosphate + 5-amino-1-(5-phospho-beta-D-ribosyl)imidazole-4-carboxamide + L-glutamate + H(+)
- HisH, Imidazole glycerol-phosphate synthase, glutamine amidotransferase subunit (COG0118; EC 4.3.2.10): GWR21_RS24575 (WP_162334271.1, 197 aa)
  5-[(5-phospho-1-deoxy-D-ribulos-1-ylimino)methylamino]-1-(5-phospho-beta-D-ribosyl)imidazole-4-carboxamide + L-glutamine = D-erythro-1-(imidazol-4-yl)glycerol 3-phosphate + 5-amino-1-(5-phospho-beta-D-ribosyl)imidazole-4-carboxamide + L-glutamate + H(+)
- HisB2, Imidazole glycerol-phosphate dehydratase (COG0131; EC 4.2.1.19): GWR21_RS24535 (WP_162334263.1, 378 aa)
  D-erythro-1-(imidazol-4-yl)glycerol 3-phosphate = 3-(imidazol-4-yl)-2-oxopropyl phosphate + H2O
- HisB1/GmhB, Histidinol phosphatase, HAD superfamily (COG0241; EC 3.1.3.15): GWR21_RS07460 (WP_162331122.1, 179 aa), GWR21_RS24535 (WP_162334263.1, 378 aa), GWR21_RS30960 (WP_162335552.1, 198 aa)
  L-histidinol phosphate + H2O = L-histidinol + phosphate
- HIS2, Histidinol phosphatase, PHP family (COG1387; EC 3.1.3.15): GWR21_RS00650 (WP_162329859.1, 592 aa), GWR21_RS25680 (WP_162334571.1, 558 aa)
  L-histidinol phosphate + H2O = L-histidinol + phosphate
- HisD, Histidinol dehydrogenase (COG0141; EC 1.1.1.23): GWR21_RS24525 (WP_162334261.1, 429 aa)
  L-histidinol + 2 NAD(+) + H2O = L-histidine + 2 NADH + 3 H(+)
